One subsystem of Path2Models BMID000000141739, a genome-scale metabolic model of Coprinopsis cinerea (strain Okayama-7 / 130 / ATCC MYA-4618 / FGSC 9003): 13 reactions and 13 genes.
The model assigns no subsystems; reactions are grouped by the KEGG pathway of their KEGG reaction, so a group may be only a fragment of its pathway. Arrows are two-way because the pipeline did not curate directions.

reaction | equation | compartment | EC | gene rule | PMID
ATP:L-aspartate 4-phosphotransferase | ATP + L-aspartate(1-) <-> 4-phosphonato-L-aspartic acid(2-) + ADP | intracellular | 2.7.2.4 | CC1G_05490 or CC1G_11606 | -
L-Aspartate-4-semialdehyde:NADP+ oxidoreductase (phosphorylating) | H(+) + 4-phosphonato-L-aspartic acid(2-) + NADPH <-> L-aspartate 4-semialdehyde + NADP(+) + phosphate | intracellular | 1.2.1.11 | CC1G_07878 | -
L-Homoserine:NAD+ oxidoreductase | H(+) + NADH(2-) + L-aspartate 4-semialdehyde <-> L-homoserine zwitterion + NAD(+) | intracellular | 1.1.1.3 | CC1G_07739 | -
L-homoserine:NADP+ oxidoreductase | H(+) + L-aspartate 4-semialdehyde + NADPH <-> L-homoserine zwitterion + NADP(+) | intracellular | 1.1.1.3 | CC1G_07739 | -
L-2-Aminoadipate-6-semialdehyde:NAD(P)+ 6-oxidoreductase | H(+) + alpha-Aminoadipoyl-S-acyl enzyme + NADPH <-> allysine zwitterion + NADP(+) + Holo-Lys2 | intracellular | 1.2.1.31 | CC1G_06909 or CC1G_15694 | -
L-2-Aminoadipate-6-semialdehyde:NAD(P)+ 6-oxidoreductase | L-Aminoadipate_adenylate + Holo-Lys2 <-> H(+) + AMP + alpha-Aminoadipoyl-S-acyl enzyme | intracellular | 1.2.1.31 | CC1G_06909 or CC1G_15694 | -
N6-(L-1,3-Dicarboxypropyl)-L-lysine:NADP+ oxidoreductase | H2O + L-saccharopine + NADP(+) <-> H(+) + allysine zwitterion + NADPH + L-glutamate | intracellular | 1.5.1.10, 1.5.1.9 | CC1G_15806 | -
N6-(L-1,3-Dicarboxypropyl)-L-lysine:NAD+ oxidoreductase (L-lysine-forming) | H2O + L-saccharopine + NAD(+) <-> H(+) + NADH(2-) + 2-oxoglutarate + L-lysinium(1+) | intracellular | 1.5.1.7 | CC1G_03693 or CC1G_15806 | -
acetyl-CoA:2-oxoglutarate C-acetyltransferase (thioester-hydrolysing, carboxymethyl forming) | H2O + 2-oxoglutarate + acetyl-CoA(4-) <-> H(+) + (2R)-homocitrate + CoA | intracellular | 2.3.3.14, 4.1.3.21 | CC1G_06438 | -
2-Hydroxybutane-1,2,4-tricarboxylate hydro-lyase | H2O + but-1-ene-1,2,4-tricarboxylate <-> (2R)-homocitrate | intracellular | 4.2.1.114, 4.2.1.36, 4.2.1.79 | CC1G_10805 or CC1G_13670 | -
(1R,2S)-1-hydroxybutane-1,2,4-tricarboxylate:NAD+ oxidoreductase (decarboxylating) | NAD(+) + (1R,2S)-homoisocitrate <-> NADH(2-) + CO(2) + 2-oxoadipate(2-) | intracellular | 1.1.1.286, 1.1.1.87 | CC1G_00055 | -
L-2-aminoadipate-6-semialdehyde:NAD(P)+ 6-oxidoreductase | H(+) + L-2-aminoadipate + ATP <-> diphosphate(3-) + L-Aminoadipate_adenylate | intracellular | 1.2.1.31 | CC1G_06909 or CC1G_15694 | -
Homoisocitrate hydro-lyase | H2O + but-1-ene-1,2,4-tricarboxylate <-> (1R,2S)-homoisocitrate | intracellular | 4.2.1.114, 4.2.1.36 | CC1G_14391 | -

Subsystem: Lysine biosynthesis